# Degradation of flavonoids - Iamia majanohamensis
KEGG pathway ima00946
Organism: Iamia majanohamensis (Prokaryotes > Bacteria > Actinomycetota > Iamia)
Derived from the reference map by orthology, which does not show that the pathway is active here.
Class: Metabolism > Biosynthesis of other secondary metabolites

[Reactions]
- Daidzin => Daidzein. Daidzin + H2O <=> Daidzein + beta-D-Glucose (R13051, EC 3.2.1.21). Catalysed by beta-glucosidase: PO878_04970, PO878_20240.
- Genistin => Genistein. Genistin + H2O <=> Genistein + beta-D-Glucose (R13052, EC 3.2.1.21). Catalysed by beta-glucosidase: PO878_04970, PO878_20240.
- Isoquercitrin => Quercetin. Isoquercitrin + H2O <=> Quercetin + beta-D-Glucose (R13065, EC 3.2.1.21). Catalysed by beta-glucosidase: PO878_04970, PO878_20240.
- Naringenin 7-O-beta-D-glucoside => Naringenin. Naringenin 7-O-beta-D-glucoside + H2O <=> Naringenin + beta-D-Glucose (R13081, EC 3.2.1.21). Catalysed by beta-glucosidase: PO878_04970, PO878_20240.
